Pathway: Propanoate metabolism - Xanthomonas sacchari
KEGG pathway xsa00640
Organism: Xanthomonas sacchari (Prokaryotes > Bacteria > other Gammaproteobacteria > Xanthomonas)
Projected from a reference pathway through KEGG orthologs, so not all of it need apply to this organism.
Class: Metabolism > Carbohydrate metabolism

[Methylcitrate cycle (module M00982, complete in this genome)]
(1) Oxaloacetate + Propanoyl-CoA <=> 2-Methylcitrate. 2-Methylcitrate + CoA <=> Propanoyl-CoA + Oxaloacetate + H2O (R00931, EC 2.3.3.5). Catalysed by 2-methylcitrate synthase: SB85_07410.
(2) 2-Methylcitrate => 2-Methyl-trans-aconitate. 2-Methylcitrate <=> 2-Methyl-trans-aconitate + H2O (R11263, EC 4.2.1.117). Catalysed by 2-methylcitrate dehydratase (2-methyl-trans-aconitate forming): SB85_07405.
(3) 2-Methyl-trans-aconitate <=> (Z)-But-2-ene-1,2,3-tricarboxylate (R11264, EC 5.3.3.-). Catalysed by 2-methylaconitate isomerase: SB85_07400.
(4) (Z)-But-2-ene-1,2,3-tricarboxylate <=> (2S,3R)-3-Hydroxybutane-1,2,3-tricarboxylate. (2S,3R)-3-Hydroxybutane-1,2,3-tricarboxylate <=> (Z)-But-2-ene-1,2,3-tricarboxylate + H2O (R04425, EC 4.2.1.99). Catalysed by aconitate hydratase 2 / 2-methylisocitrate dehydratase: SB85_01505; aconitate hydratase A / 2-methylisocitrate dehydratase: acnA (SB85_01490).
(5) (2S,3R)-3-Hydroxybutane-1,2,3-tricarboxylate <=> Succinate. (2S,3R)-3-Hydroxybutane-1,2,3-tricarboxylate <=> Pyruvate + Succinate (R00409, EC 4.1.3.30). Catalysed by isocitrate/methylisocitrate lyase: SB85_13935; methylisocitrate lyase: prpB (SB85_07420).
(6) Succinate => Fumarate. Quinone + Succinate <=> Hydroquinone + Fumarate (R02164, EC 1.3.5.1). Catalysed by succinate dehydrogenase flavoprotein subunit: SB85_20490; succinate dehydrogenase iron-sulfur subunit: SB85_20485; succinate dehydrogenase cytochrome b subunit: SB85_20500; succinate dehydrogenase membrane anchor subunit: SB85_20495.
(7) Fumarate => (S)-Malate. (S)-Malate <=> Fumarate + H2O (R01082, EC 4.2.1.2). Catalysed by fumarate hydratase, class I: SB85_03795; fumarate hydratase, class II: aspA (SB85_03485).
(8) (S)-Malate => Oxaloacetate. (S)-Malate + NAD+ <=> Oxaloacetate + NADH + H+ (R00342, EC 1.1.1.37). Catalysed by malate dehydrogenase: SB85_08030.

[Further reactions]
- Propenoyl-CoA <=> 3-Hydroxypropionyl-CoA. 3-Hydroxypropionyl-CoA <=> Propenoyl-CoA + H2O (R03045, EC 4.2.1.17). Catalysed by 3-hydroxyacyl-CoA dehydrogenase / enoyl-CoA hydratase / 3-hydroxybutyryl-CoA epimerase: SB85_06585.
- 3-Oxopropanoate => Acetyl-CoA. 3-Oxopropanoate + CoA + NAD+ <=> Acetyl-CoA + CO2 + NADH + H+ (R00705, EC 1.2.1.18, 1.2.1.27). Catalysed by malonate-semialdehyde dehydrogenase (acetylating) / methylmalonate-semialdehyde dehydrogenase: SB85_12480.
- 3-Oxopropanoate => Acetyl-CoA. 3-Oxopropanoate + CoA + NADP+ <=> Acetyl-CoA + CO2 + NADPH + H+ (R00706, EC 1.2.1.18). Catalysed by malonate-semialdehyde dehydrogenase (acetylating) / methylmalonate-semialdehyde dehydrogenase: SB85_12480.
- Propanoyl-CoA <=> Propionyladenylate. Propionyladenylate + CoA <=> AMP + Propanoyl-CoA (R00926, EC 6.2.1.1, 6.2.1.17). Catalysed by acetyl-CoA synthetase: SB85_12445; propionyl-CoA synthetase: prpE (SB85_08005).
- Propionyladenylate <=> Propanoate. ATP + Propanoate <=> Diphosphate + Propionyladenylate (R01354, EC 6.2.1.1, 6.2.1.17). Catalysed by acetyl-CoA synthetase: SB85_12445; propionyl-CoA synthetase: prpE.
- Thiamin diphosphate + 2-Oxobutanoate => 2-(alpha-Hydroxypropyl)thiamine diphosphate. 2-Oxobutanoate + Thiamin diphosphate <=> 2-(alpha-Hydroxypropyl)thiamine diphosphate + CO2 (R10996, EC 1.2.4.4). Catalysed by 2-oxoisovalerate dehydrogenase E1 component subunit alpha: SB85_15720; 2-oxoisovalerate dehydrogenase E1 component subunit beta: SB85_15715.
- 2-(alpha-Hydroxypropyl)thiamine diphosphate + Enzyme N6-(lipoyl)lysine <=> Enzyme N6-(S-propyldihydrolipoyl)lysine + Thiamin diphosphate (R10997, EC 1.2.4.4). Catalysed by 2-oxoisovalerate dehydrogenase E1 component subunit alpha: SB85_15720; 2-oxoisovalerate dehydrogenase E1 component subunit beta: SB85_15715.
- Enzyme N6-(S-propyldihydrolipoyl)lysine => Enzyme N6-(dihydrolipoyl)lysine + Propanoyl-CoA. Propanoyl-CoA + Enzyme N6-(dihydrolipoyl)lysine <=> CoA + Enzyme N6-(S-propyldihydrolipoyl)lysine (R10998, EC 2.3.1.168). Catalysed by 2-oxoisovalerate dehydrogenase E2 component (dihydrolipoyl transacylase): SB85_15705.
- Enzyme N6-(dihydrolipoyl)lysine => Enzyme N6-(lipoyl)lysine. Enzyme N6-(dihydrolipoyl)lysine + NAD+ <=> Enzyme N6-(lipoyl)lysine + NADH + H+ (R07618, EC 1.8.1.4). Catalysed by dihydrolipoyl dehydrogenase: SB85_03530, SB85_10055.
- Propenoyl-CoA => Propanoyl-CoA. Propanoyl-CoA + NADP+ <=> Propenoyl-CoA + NADPH + H+ (R00919, EC 1.3.1.-). Catalysed by acrylyl-CoA reductase (NADPH): SB85_07300.
- 3-Oxopropanoate <=> beta-Alanine. L-Alanine + 3-Oxopropanoate <=> Pyruvate + beta-Alanine (R00907, EC 2.6.1.18). Catalysed by beta-alanine--pyruvate transaminase: SB85_04735.
- beta-Alanine <=> 3-Oxopropanoate. beta-Alanine + 2-Oxoglutarate <=> 3-Oxopropanoate + L-Glutamate (R00908, EC 2.6.1.19). Catalysed by 4-aminobutyrate aminotransferase / (S)-3-amino-2-methylpropionate transaminase / 5-aminovalerate transaminase: SB85_20200.
- Acetyl-CoA => Malonyl-CoA. ATP + Acetyl-CoA + HCO3- <=> ADP + Orthophosphate + Malonyl-CoA (R00742, EC 6.4.1.2). Catalysed by acetyl-CoA carboxylase, biotin carboxylase subunit: SB85_10915; acetyl-CoA carboxylase carboxyl transferase subunit alpha: SB85_05210; acetyl-CoA carboxylase carboxyl transferase subunit beta: SB85_05740; acetyl-CoA carboxylase biotin carboxyl carrier protein: SB85_10905.
- (S)-Methylmalonate semialdehyde => Propanoyl-CoA. (S)-Methylmalonate semialdehyde + CoA + NAD+ <=> Propanoyl-CoA + CO2 + NADH + H+ (R00935, EC 1.2.1.27). Catalysed by malonate-semialdehyde dehydrogenase (acetylating) / methylmalonate-semialdehyde dehydrogenase: SB85_12480.
- Succinate <=> Succinyl-CoA. ATP + Succinate + CoA <=> ADP + Orthophosphate + Succinyl-CoA (R00405, EC 6.2.1.5). Catalysed by succinyl-CoA synthetase alpha subunit: SB85_18260; succinyl-CoA synthetase beta subunit: sucC (SB85_18255).

[Compounds on the reference map, across all species]
Acetyl-CoA; Succinate; Thiamin diphosphate; Malonyl-CoA; Succinyl-CoA; beta-Alanine; Propanoyl-CoA; 2-Oxobutanoate; Glycerone phosphate; Propanoate; (S)-Lactate; 3-Oxopropanoate; (S)-Lactaldehyde; Propanal; Acrylic acid; Methylglyoxal; Propane-1,2-diol; (S)-Methylmalonyl-CoA; Propynoate; Lactoyl-CoA; Propenoyl-CoA; 3-Hydroxypropanoate; (R)-Methylmalonyl-CoA; Methylmalonate; 2-Methylcitrate; beta-Alanyl-CoA; Propanoyl phosphate; (Z)-But-2-ene-1,2,3-tricarboxylate; (2S,3R)-3-Hydroxybutane-1,2,3-tricarboxylate; Hydroxyacetone; 3-Hydroxypropionyl-CoA; Propane-1-ol; Propionyladenylate; 2-Hydroxybutanoic acid; 3-Oxopropionyl-CoA; (S)-Methylmalonate semialdehyde; Enzyme N6-(lipoyl)lysine; Enzyme N6-(dihydrolipoyl)lysine; 2-(alpha-Hydroxypropyl)thiamine diphosphate; Enzyme N6-(S-propyldihydrolipoyl)lysine; 2-Methyl-trans-aconitate

[Modules complete in this genome]
- Methylcitrate cycle (M00982)

[Related pathways]
- Glycolysis / Gluconeogenesis; Citrate cycle (TCA cycle); Glycine, serine and threonine metabolism; Cysteine and methionine metabolism; Valine, leucine and isoleucine degradation; beta-Alanine metabolism; Pyruvate metabolism; C5-Branched dibasic acid metabolism; Pantothenate and CoA biosynthesis
